# Protein homeostasis > ubiquitin-proteasome system > ubiquitin-fold protein conjugation > Cullin-based ubiquitylation complexes > CUL3-BTB E3 ubiquitin ligase complexes > BTB/POZ substrate adaptor activities > substate adaptor (FBL)

Organism: Setaria italica
Source: MapMan bin assignment (PLAZA 5.0)

Genes assigned to this bin (1):
- Seita.5G466600

Identifier: 19.2.2.8.2.2.3
Parent bin: Protein homeostasis > ubiquitin-proteasome system > ubiquitin-fold protein conjugation > Cullin-based ubiquitylation complexes > CUL3-BTB E3 ubiquitin ligase complexes > BTB/POZ substrate adaptor activities
